Organism: Gemmatimonas phototrophica. Proteins placed by automatic annotation (unreviewed entries).

Sub-pathway: malonyl-CoA from acetyl-CoA
Step 1 of 1: biotin carboxylase (EC 6.3.4.14). Genes: GEMMAAP_09995 (A0A143BJ40)
  N(6)-biotinyl-L-lysyl-[protein] + hydrogencarbonate + ATP = N(6)-carboxybiotinyl-L-lysyl-[protein] + ADP + phosphate + H(+) [RHEA:13501]
Step 1 of 1: acetyl-CoA carboxytransferase (EC 2.1.3.15). Genes: accA (GEMMAAP_04505, A0A143BGZ4), accD (GEMMAAP_09460, A0A143BK61)
  N(6)-carboxybiotinyl-L-lysyl-[protein] + acetyl-CoA = N(6)-biotinyl-L-lysyl-[protein] + malonyl-CoA [RHEA:54728]

Not placed at a step:
Other members. Genes: GEMMAAP_09585 (A0A145Q384)

Pathway: malonyl-CoA biosynthesis (lipid metabolism) in Gemmatimonas phototrophica.
